Organism: Brachypodium distachyon
Source: MapMan bin assignment (PLAZA 5.0)

Lysine acetyltransferase (1):
- LOC100846403 (serotonin N-acetyltransferase 1, chloroplastic)

MapMan bin: Photosynthesis > photophosphorylation > photosystem II > photosynthetic acclimation > regulatory acetylation
Identifier: 1.1.1.5.2
Parent bin: Photosynthesis > photophosphorylation > photosystem II > photosynthetic acclimation
Child terms with annotated genes: Photosynthesis > photophosphorylation > photosystem II > photosynthetic acclimation > regulatory acetylation > lysine acetyltransferase (NSI) (1)
